Murein Biosynthesis in Aquabacterium parvum B6
Subsystem of EMBL GEMs Aquabacterium parvum B6, a genome-scale metabolic model of Aquabacterium parvum B6. It holds 12 reactions and 8 genes.
The model file names no subsystems; reactions are grouped by the subsystem or pathway that their identifiers have in BiGG, VMH, KEGG or MetaCyc, so a group may be only a fragment of its pathway.

- H2O + Two linked disacharide pentapeptide and tripeptide murein units (uncrosslinked, middle of chain) -> D-Alanine + Two linked disacharide tetrapeptide and tripeptide murein units (uncrosslinked, middle of chain) in the periplasm. Murein D,D-carboxypeptidase (murein5p3p) (periplasm) (EC 3.4.16.4), encoded by WP_058086948.1 or WP_083505884.1.
- H2O + Two linked disacharide tetrapeptide and tripeptide murein units (uncrosslinked, middle of chain) -> D-Alanine + Two linked disacharide tripeptide murein units (uncrosslinked, middle of chain) in the periplasm. Murein L,D-carboxypeptidase (murein4p3p) (periplasm) (EC 3.4.17.13), no gene assigned.
- 2 Undecaprenyl-diphospho-N-acetylmuramoyl-(N-acetylglucosamine)-L-ala-D-glu-meso-2,6-diaminopimeloyl-D-ala-D-ala [cytosol] -> 2 H+ [cytosol] + 2 Undecaprenyl diphosphate [cytosol] + Two linked disacharide pentapeptide murein units (uncrosslinked, middle of chain) [periplasm]. Murein polymerizing transglycosylase, encoded by WP_058087181.1 or WP_058087988.1 or WP_083506091.1 or (WP_058087181.1 and WP_058088790.1) or (WP_058087988.1 and WP_058088790.1).
- Two linked disacharide pentapeptide murein units (uncrosslinked, middle of chain) -> D-Alanine + Two disacharide linked murein units, pentapeptide crosslinked tetrapeptide (A2pm->D-ala) (middle of chain) in the periplasm. Murein crosslinking transpeptidase 1A:(A2pm->D-ala) (periplasm), encoded by WP_058087600.1 or WP_058087988.1.
- H2O + Two disacharide linked murein units, pentapeptide crosslinked tetrapeptide (A2pm->D-ala) (middle of chain) -> D-Alanine + Two disacharide linked murein units, tetrapeptide corsslinked tetrapeptide (A2pm->D-ala) (middle of chain) in the periplasm. Murein D,D-carboxypeptidase (murein5px4p) (periplasm) (EC 3.4.16.4), encoded by WP_058086948.1 or WP_083505884.1.
- Two linked disacharide pentapeptide murein units (uncrosslinked, middle of chain) -> D-Alanyl-D-alanine + Two disacharide linked murein units, pentapeptide corsslinked tripeptide (A2pm->A2pm) (middle of chain) in the periplasm. Murein crosslinking transpeptidase 1B:(A2pm->A2pm) (periplasm), encoded by WP_058087988.1.
- H2O + Two linked disacharide pentapeptide murein units (uncrosslinked, middle of chain) -> D-Alanine + Two linked disacharide pentapeptide and tetrapeptide murein units (uncrosslinked, middle of chain) in the periplasm. Murein D,D-carboxypeptidase (murein5p5p) (periplasm) (EC 3.4.16.4), encoded by WP_058086948.1 or WP_083505884.1.
- H2O + Two linked disacharide pentapeptide and tetrapeptide murein units (uncrosslinked, middle of chain) -> D-Alanine + Two linked disacharide tetrapeptide murein units (uncrosslinked, middle of chain) in the periplasm. Murein D,D-carboxypeptidase (murein5p4p) (periplasm) (EC 3.4.16.4), encoded by WP_058086948.1 or WP_083505884.1.
- H2O + Two linked disacharide tetrapeptide murein units (uncrosslinked, middle of chain) -> D-Alanine + Two linked disacharide tetrapeptide and tripeptide murein units (uncrosslinked, middle of chain) in the periplasm. Murein L,D-carboxypeptidase (murein4p4p) (periplasm) (EC 3.4.17.13), no gene assigned.
- Undecaprenyl-diphospho-N-acetylmuramoyl-(N-acetylglucosamine)-L-ala-D-glu-meso-2,6-diaminopimeloyl-D-ala-D-ala [cytosol] + Two linked disacharide pentapeptide murein units (uncrosslinked, middle of chain) [periplasm] -> H+ [cytosol] + Undecaprenyl diphosphate [cytosol] + Three linked disacharide pentapeptide murein units (uncrosslinked, middle of chain) [periplasm]. Murein polymerizing transglycosylase 2 (three linked units), encoded by WP_058087065.1 or WP_058087181.1 or WP_058087988.1 or (WP_058087181.1 and WP_058088790.1) or (WP_058087988.1 and WP_058088790.1).
- Three linked disacharide pentapeptide murein units (uncrosslinked, middle of chain) -> 2 D-Alanine + Three disacharide linked murein units (pentapeptide crosslinked tetrapeptide (A2pm->D-ala) tetrapeptide corsslinked tetrapeptide (A2pm->D-ala)) (middle of chain) in the periplasm. Murein crosslinking transpeptidase 1A:(A2pm->D-ala) (periplasm), encoded by WP_058087600.1 or WP_058087988.1.
- H2O + Three disacharide linked murein units (pentapeptide crosslinked tetrapeptide (A2pm->D-ala) tetrapeptide corsslinked tetrapeptide (A2pm->D-ala)) (middle of chain) -> D-Alanine + Three disacharide linked murein units (tetrapeptide crosslinked tetrapeptide (A2pm->D-ala) & tetrapeptide corsslinked tetrapeptide (A2pm->D-ala)) (middle of chain) in the periplasm. Murein D,D-carboxypeptidase (murein5px4px4p) (periplasm) (EC 3.4.16.4), encoded by WP_058086948.1 or WP_083505884.1.

Genes: WP_058087600.1, WP_058087988.1, WP_058086948.1, WP_083505884.1, WP_058087181.1, WP_083506091.1, WP_058088790.1, WP_058087065.1